Organism: Homo sapiens

Components:
1. WNT2 (Protein Wnt-2, UniProt P09544)
2. CHRNB1 (Acetylcholine receptor subunit beta, UniProt P11230)
3. WLS (Protein wntless homolog, UniProt Q5T9L3)
4. TEX29 (Testis-expressed protein 29, UniProt Q8N6K0)

hu.MAP: huMAP3_05496.1
Evidence: machine learning method evidence used in automatic assertion (ECO:0008004)

Complex: Predicted complex CHRNB1-TEX29-WLS-WNT2
Complex Portal accession: CPX-18285